DTDP-L-rhamnose biosynthesis in Limnospira maxima CS-328

Class: Carbohydrate biosynthesis. Proteins placed by automatic annotation (unreviewed entries).

Member: dTDP-4-dehydrorhamnose 3,5-epimerase (EC 5.1.3.13). Genes: AmaxDRAFT_3412 (B5W3R4)
  dTDP-4-dehydro-6-deoxy-alpha-D-glucose = dTDP-4-dehydro-beta-L-rhamnose [RHEA:16969]
Other members. Genes: AmaxDRAFT_0155 (B5VUB1), AmaxDRAFT_3411 (B5W3R3)
